# Phenylalanine, tyrosine and tryptophan biosynthesis - Capillimicrobium parvum
KEGG pathway sbae00400
Organism: Capillimicrobium parvum (Prokaryotes > Bacteria > Actinomycetota > Capillimicrobium)
Projected from a reference pathway through KEGG orthologs, so not all of it need apply to this organism.
Class: Metabolism > Amino acid metabolism

Tryptophan biosynthesis, chorismate => tryptophan (module M00023, partly present)
1. Chorismate => Anthranilate. Chorismate + Ammonia <=> Anthranilate + Pyruvate + H2O (R00985, EC 4.1.3.27). Catalysed by anthranilate synthase component I: trpE (DSM104329_03906). Alternatively: Chorismate + L-Glutamine <=> Anthranilate + Pyruvate + L-Glutamate (R00986, EC 4.1.3.27). Catalysed by anthranilate synthase component I: trpE.
2. Anthranilate <=> N-(5-Phospho-D-ribosyl)anthranilate. N-(5-Phospho-D-ribosyl)anthranilate + Diphosphate <=> Anthranilate + 5-Phospho-alpha-D-ribose 1-diphosphate (R01073, EC 2.4.2.18). Catalysed by anthranilate phosphoribosyltransferase: trpD (DSM104329_03904).
3. N-(5-Phospho-D-ribosyl)anthranilate <=> 1-(2-Carboxyphenylamino)-1-deoxy-D-ribulose 5-phosphate (R03509, EC 5.3.1.24). Catalysed by phosphoribosylanthranilate isomerase: trpF (DSM104329_03901).
4. 1-(2-Carboxyphenylamino)-1-deoxy-D-ribulose 5-phosphate <=> Indoleglycerol phosphate. 1-(2-Carboxyphenylamino)-1-deoxy-D-ribulose 5-phosphate <=> Indoleglycerol phosphate + CO2 + H2O (R03508, EC 4.1.1.48). Catalysed by indole-3-glycerol phosphate synthase: trpC (DSM104329_03903).
5. Indoleglycerol phosphate <=> L-Tryptophan. L-Serine + Indoleglycerol phosphate <=> L-Tryptophan + D-Glyceraldehyde 3-phosphate + H2O (R02722, EC 4.2.1.20). Catalysed by tryptophan synthase alpha chain: trpA (DSM104329_03899); tryptophan synthase beta chain: trpB_1 (DSM104329_03900); tryptophan synthase beta chain: trpB_2 (DSM104329_04904).

Shikimate pathway, phosphoenolpyruvate + erythrose-4P => chorismate (module M00022, partly present)
1. Phosphoenolpyruvate + D-Erythrose 4-phosphate => 2-Dehydro-3-deoxy-D-arabino-heptonate 7-phosphate. Phosphoenolpyruvate + D-Erythrose 4-phosphate + H2O <=> 2-Dehydro-3-deoxy-D-arabino-heptonate 7-phosphate + Orthophosphate (R01826, EC 2.5.1.54). Catalysed by 3-deoxy-7-phosphoheptulonate synthase: aroG (DSM104329_03121); 3-deoxy-7-phosphoheptulonate synthase: aroF (DSM104329_02190).
2. 2-Dehydro-3-deoxy-D-arabino-heptonate 7-phosphate => 3-Dehydroquinate. Reaction R03083. No gene is listed for this step.
3. 3-Dehydroquinate <=> 3-Dehydroshikimate. 3-Dehydroquinate <=> 3-Dehydroshikimate + H2O (R03084, EC 4.2.1.10). Catalysed by 3-dehydroquinate dehydratase II: yqhS (DSM104329_03535).
4. 3-Dehydroshikimate <=> Shikimate. Shikimate + NADP+ <=> 3-Dehydroshikimate + NADPH + H+ (R02413, EC 1.1.1.25). Catalysed by shikimate dehydrogenase: aroE (DSM104329_03543).
5. Shikimate => Shikimate 3-phosphate. Reaction R02412. No gene is listed for this step.
6. Shikimate 3-phosphate <=> 5-O-(1-Carboxyvinyl)-3-phosphoshikimate. Phosphoenolpyruvate + Shikimate 3-phosphate <=> Orthophosphate + 5-O-(1-Carboxyvinyl)-3-phosphoshikimate (R03460, EC 2.5.1.19). Catalysed by 3-phosphoshikimate 1-carboxyvinyltransferase: aroA (DSM104329_02192).
7. 5-O-(1-Carboxyvinyl)-3-phosphoshikimate => Chorismate. 5-O-(1-Carboxyvinyl)-3-phosphoshikimate <=> Chorismate + Orthophosphate (R01714, EC 4.2.3.5). Catalysed by chorismate synthase: aroC (DSM104329_03537).

Phenylalanine biosynthesis, chorismate => phenylpyruvate => phenylalanine (module M00024, partly present)
1. Chorismate <=> Prephenate (R01715, EC 5.4.99.5). Catalysed by chorismate mutase: aroH (DSM104329_02188).
2. Prephenate => Phenylpyruvate. Prephenate <=> Phenylpyruvate + H2O + CO2 (R01373, EC 4.2.1.51). Catalysed by prephenate dehydratase: pheA (DSM104329_00008).
3. Phenylpyruvate <=> L-Phenylalanine. L-Phenylalanine + 2-Oxoglutarate <=> Phenylpyruvate + L-Glutamate (R00694, EC 2.6.1.9). Catalysed by histidinol-phosphate aminotransferase: pat_1 (DSM104329_02189).

Further reactions
  3-(4-Hydroxyphenyl)pyruvate <=> L-Tyrosine. L-Tyrosine + 2-Oxoglutarate <=> 3-(4-Hydroxyphenyl)pyruvate + L-Glutamate (R00734, EC 2.6.1.9). Catalysed by histidinol-phosphate aminotransferase: pat_1.
  L-Arogenate => L-Phenylalanine. L-Arogenate <=> L-Phenylalanine + H2O + CO2 (R00691, EC 4.2.1.51). Catalysed by prephenate dehydratase: pheA.
  Indoleglycerol phosphate <=> Indole. Indoleglycerol phosphate <=> Indole + D-Glyceraldehyde 3-phosphate (R02340, EC 4.2.1.20). Catalysed by tryptophan synthase alpha chain: trpA; tryptophan synthase beta chain: trpB_1; tryptophan synthase beta chain: trpB_2.
  Indole => L-Tryptophan. L-Serine + Indole <=> L-Tryptophan + H2O (R00674, EC 4.2.1.20). Catalysed by tryptophan synthase alpha chain: trpA; tryptophan synthase beta chain: trpB_1; tryptophan synthase beta chain: trpB_2.
